sucrose degradation I (sucrose phosphotransferase) in Corynebacterium pseudopelargi
Subsystem of Corynebacterium-Pseudopelargi (paromita98/RECONSTRUCTION-OF-GENOME-SCALE-METABOLIC-MODEL), a genome-scale metabolic model of Corynebacterium pseudopelargi. It holds 3 reactions.

1. ATP:D-fructose 6-phosphotransferase (rxn00547_c0), EC 2.7.1.4
   ATP + D-Fructose => H+ + ADP + D-fructose-6-phosphate  (cytosol)

2. ATP:D-fructose 6-phosphotransferase (rxn15081_c0), EC 2.7.1.4
   ATP + D-Fructose => H+ + ADP + 6-O-phosphonato-beta-D-fructofuranose  (cytosol)

3. ATP:D-fructose 6-phosphotransferase (rxn15435_c0), EC 2.7.1.4
   ATP + FRUCTOSE => H+ + ADP + 6-O-phosphonato-beta-D-fructofuranose  (cytosol)